UDP-alpha-D-glucuronate biosynthesis in Tenacibaculum lutimaris

Class: Nucleotide-sugar biosynthesis. Proteins placed by automatic annotation (unreviewed entries).

Sub-pathway: UDP-alpha-D-glucuronate from UDP-alpha-D-glucose
Step 1 of 1: UDP-glucose 6-dehydrogenase (EC 1.1.1.22). Genes: C8N26_2668 (A0A420DYE0)
  UDP-alpha-D-glucose + 2 NAD(+) + H2O = UDP-alpha-D-glucuronate + 2 NADH + 3 H(+) [RHEA:23596]
